# Methane metabolism - Paraburkholderia fungorum
KEGG pathway bfn00680
Organism: Paraburkholderia fungorum (Prokaryotes > Bacteria > Betaproteobacteria > Paraburkholderia)
The steps and any description are KEGG's general ones. This genome's genes are matched to them by orthology.
Class: Metabolism > Energy metabolism

[Serine biosynthesis, glycerate-3P => serine (module M00020, complete in this genome)]
(1) 3-Phospho-D-glycerate => 3-Phosphonooxypyruvate. 3-Phospho-D-glycerate + NAD+ <=> 3-Phosphonooxypyruvate + NADH + H+ (R01513, EC 1.1.1.95). Catalysed by D-3-phosphoglycerate dehydrogenase / 2-oxoglutarate reductase: OI25_1394, OI25_6062, OI25_7345.
(2) 3-Phosphonooxypyruvate => O-Phospho-L-serine. O-Phospho-L-serine + 2-Oxoglutarate <=> 3-Phosphonooxypyruvate + L-Glutamate (R04173, EC 2.6.1.52). Catalysed by phosphoserine aminotransferase: serC (OI25_2412).
(3) O-Phospho-L-serine => L-Serine. O-Phospho-L-serine + H2O <=> L-Serine + Orthophosphate (R00582, EC 3.1.3.3). Catalysed by phosphoserine phosphatase: serB (OI25_3426).

[Formaldehyde assimilation, serine pathway (module M00346, partly present)]
(1) Glycine => L-Serine. 5,10-Methylenetetrahydrofolate + Glycine + H2O <=> Tetrahydrofolate + L-Serine (R00945, EC 2.1.2.1). Catalysed by glycine hydroxymethyltransferase: glyA2 (OI25_4016), OI25_934.
(2) L-Serine => Hydroxypyruvate. L-Serine + Glyoxylate <=> Hydroxypyruvate + Glycine (R00588, EC 2.6.1.45). Catalysed by alanine-glyoxylate transaminase / serine-glyoxylate transaminase / serine-pyruvate transaminase: OI25_5414, OI25_909.
(3) Hydroxypyruvate => D-Glycerate. D-Glycerate + NAD+ <=> Hydroxypyruvate + NADH + H+ (R01388, EC 1.1.1.29). Catalysed by glycerate dehydrogenase: OI25_5838, OI25_6270, hprA (OI25_7295), OI25_7351, OI25_7363.
(4) D-Glycerate => 2-Phospho-D-glycerate. Reaction R08572. No gene is listed for this step.
(5) 2-Phospho-D-glycerate <=> Phosphoenolpyruvate. 2-Phospho-D-glycerate <=> Phosphoenolpyruvate + H2O (R00658, EC 4.2.1.11). Catalysed by enolase 1/2/3: eno (OI25_2872).
(6) Phosphoenolpyruvate => Oxaloacetate. Orthophosphate + Oxaloacetate <=> H2O + Phosphoenolpyruvate + CO2 (R00345, EC 4.1.1.31). Catalysed by phosphoenolpyruvate carboxylase: OI25_663.
(7) Oxaloacetate => (S)-Malate. (S)-Malate + NAD+ <=> Oxaloacetate + NADH + H+ (R00342, EC 1.1.1.37). Catalysed by malate dehydrogenase: mdh (OI25_5314), mdh (OI25_7902).
(8) (S)-Malate => L-Malyl-CoA. Reaction R01256. No gene is listed for this step.
(9) L-Malyl-CoA => Glyoxylate. L-Malyl-CoA <=> Acetyl-CoA + Glyoxylate (R00473, EC 4.1.3.24). Catalysed by malyl-CoA/(S)-citramalyl-CoA lyase: OI25_5771, OI25_7353.
(10) Glyoxylate => Glycine. Reaction R00588 (OI25_5414, OI25_909), as in step 2 of module M00346.

[Formaldehyde assimilation, xylulose monophosphate pathway (module M00344, partly present)]
(1) Formaldehyde => Glycerone. Reaction R01440. No gene is listed for this step.
(2) Glycerone => Glycerone phosphate. Reaction R01011. No gene is listed for this step.
(3) Glycerone phosphate <=> D-Fructose 1,6-bisphosphate. D-Fructose 1,6-bisphosphate <=> Glycerone phosphate + D-Glyceraldehyde 3-phosphate (R01068, EC 4.1.2.13). Catalysed by fructose-bisphosphate aldolase, class I: OI25_7049; fructose-bisphosphate aldolase, class II: fba (OI25_2143).
(4) D-Fructose 1,6-bisphosphate => D-Fructose 6-phosphate. D-Fructose 1,6-bisphosphate + H2O <=> D-Fructose 6-phosphate + Orthophosphate (R00762, EC 3.1.3.11). Catalysed by fructose-1,6-bisphosphatase I: OI25_2355.

[Further reactions]
Acetate <=> Acetyl phosphate. ATP + Acetate <=> ADP + Acetyl phosphate (R00315, EC 2.7.2.1). Catalysed by acetate kinase: ackA (OI25_7059), ackA (OI25_7485).
Acetyl phosphate <=> Acetyl-CoA. Acetyl-CoA + Orthophosphate <=> CoA + Acetyl phosphate (R00230, EC 2.3.1.8). Catalysed by phosphate acetyltransferase: OI25_4357, pta (OI25_4384), OI25_7486.
Acetate <=> Acetyl-CoA. ATP + Acetate + CoA <=> AMP + Diphosphate + Acetyl-CoA (R00235, EC 6.2.1.1). Catalysed by acetyl-CoA synthetase: acs (OI25_335), acs (OI25_3495), OI25_6882.
(2R)-3-Sulfolactate => 3-Sulfopyruvate. (2R)-3-Sulfolactate + NAD+ <=> 3-Sulfopyruvate + NADH + H+ (R07136, EC 1.1.1.37). Catalysed by malate dehydrogenase: mdh.
L-Serine => 5,10-Methylenetetrahydromethanopterin. L-Serine + 5,6,7,8-Tetrahydromethanopterin <=> 5,10-Methylenetetrahydromethanopterin + Glycine + H2O (R09099, EC 2.1.2.1). Catalysed by glycine hydroxymethyltransferase: glyA2, OI25_934.
2-Phospho-D-glycerate <=> 3-Phospho-D-glycerate (R01518, EC 5.4.2.11). Catalysed by 2,3-bisphosphoglycerate-dependent phosphoglycerate mutase: gpmA (OI25_1168); 2,3-bisphosphoglycerate-dependent phosphoglycerate mutase: OI25_2066.
Formate => CO2. Formate + NAD+ <=> H+ + CO2 + NADH (R00519, EC 1.17.1.9). Catalysed by formate dehydrogenase major subunit: OI25_2402, fdnG (OI25_5119), OI25_5120; formate dehydrogenase iron-sulfur subunit: OI25_2403, fdxH (OI25_5118); formate dehydrogenase subunit delta: OI25_2401; formate dehydrogenase subunit gamma: OI25_2404, OI25_5117.
Pyruvate => Phosphoenolpyruvate. ATP + Pyruvate + H2O <=> AMP + Phosphoenolpyruvate + Orthophosphate (R00199, EC 2.7.9.2). Catalysed by pyruvate, water dikinase: ppsA (OI25_3161).
Formaldehyde => Formate. Formaldehyde + NAD+ + H2O <=> Formate + NADH + H+ (R00604, EC 1.2.1.46). Catalysed by glutathione-independent formaldehyde dehydrogenase: fdhA (OI25_4018).
S-(Hydroxymethyl)glutathione => S-Formylglutathione. S-(Hydroxymethyl)glutathione + NAD+ <=> S-Formylglutathione + NADH + H+ (R06983, EC 1.1.1.284). Catalysed by S-(hydroxymethyl)glutathione dehydrogenase / alcohol dehydrogenase: OI25_2165.
S-Formylglutathione => Formate. S-Formylglutathione + H2O <=> Formate + Glutathione (R00527, EC 3.1.2.12). Catalysed by S-formylglutathione hydrolase: fghA (OI25_2167).
5,6,7,8-Tetrahydromethanopterin + Formaldehyde => 5,10-Methylenetetrahydromethanopterin. 5,6,7,8-Tetrahydromethanopterin + Formaldehyde <=> 5,10-Methylenetetrahydromethanopterin + H2O (R08058, EC 4.2.1.147). Catalysed by 5,6,7,8-tetrahydromethanopterin hydro-lyase: fae (OI25_5387).

[Modules complete in this genome]
Serine biosynthesis, glycerate-3P => serine (M00020)
